# Flagellar assembly - Ignavigranum ruoffiae
KEGG pathway iru02040
Organism: Ignavigranum ruoffiae (Prokaryotes > Bacteria > Bacilli > Ignavigranum)
Genes are placed on KEGG's reference pathway by orthology. The organism may not use every step.
Only part of this genome's gene assignments is listed here.
Class: Cellular Processes > Cell motility

Genes
- rpoD (M0R79_07970): RNA polymerase primary sigma factor [K03086]
